Riboflavin biosynthesis in Providencia alcalifaciens DSM 30120

Class: Cofactor biosynthesis. Proteins placed by automatic annotation (unreviewed entries).

Sub-pathway: 2-hydroxy-3-oxobutyl phosphate from D-ribulose 5-phosphate
Step 1 of 1: 3,4-dihydroxy-2-butanone-4-phosphate synthase (EC 4.1.99.12). Genes: ribB (PROVALCAL_02253, B6XFW8)
  D-ribulose 5-phosphate = (2S)-2-hydroxy-3-oxobutyl phosphate + formate + H(+) [RHEA:18457]

Sub-pathway: 5-amino-6-(D-ribitylamino)uracil from GTP
Step 1 of 4: GTP cyclohydrolase II (EC 3.5.4.25). Genes: ribA (PROVALCAL_02828, B6XHJ0)
  GTP + 4 H2O = 2,5-diamino-6-hydroxy-4-(5-phosphoribosylamino)-pyrimidine + formate + 2 phosphate + 3 H(+) [RHEA:23704]
Step 2 of 4: diaminohydroxyphosphoribosylaminopyrimidine deaminase (EC 3.5.4.26); 5-amino-6-(5-phosphoribosylamino)uracil reductase (EC 1.1.1.193). Genes: ribD (PROVALCAL_00198, B6XA52)
  2,5-diamino-6-hydroxy-4-(5-phosphoribosylamino)-pyrimidine + H2O + H(+) = 5-amino-6-(5-phospho-D-ribosylamino)uracil + NH4(+) [RHEA:21868]
  5-amino-6-(5-phospho-D-ribitylamino)uracil + NADP(+) = 5-amino-6-(5-phospho-D-ribosylamino)uracil + NADPH + H(+) [RHEA:17845]

Sub-pathway: riboflavin from 2-hydroxy-3-oxobutyl phosphate and 5-amino-6-(D-ribitylamino)uracil
Step 1 of 2: 6,7-dimethyl-8-ribityllumazine synthase (EC 2.5.1.78). Genes: ribH (PROVALCAL_00199, B6XA53)
  (2S)-2-hydroxy-3-oxobutyl phosphate + 5-amino-6-(D-ribitylamino)uracil = 6,7-dimethyl-8-(1-D-ribityl)lumazine + phosphate + 2 H2O + H(+) [RHEA:26152]
Step 2 of 2: riboflavin synthase (EC 2.5.1.9). Genes: ribE (PROVALCAL_03150, B6XIG0)
  2 6,7-dimethyl-8-(1-D-ribityl)lumazine + H(+) = 5-amino-6-(D-ribitylamino)uracil + riboflavin [RHEA:20772]
